Type IV secretion system in Pyrobaculum aerophilum IM2

Genome GCF_000007225.1 (Crenarchaeota); 1 of 18 orthologous groups present.

- VirB11, Type IV secretion system ATPase VirB11/Archaellum biosynthesis ATPase ArlI/FlaI (COG0630): PAE_RS02440 (WP_011007491.1, 494 aa), PAE_RS06960 (WP_011008429.1, 343 aa), PAE_RS08015 (WP_011008634.1, 510 aa), PAE_RS09290 (WP_011008896.1, 289 aa)
Not found in this genome: VirB1 (COG6031), VirB2 (COG3838), VirB3 (COG3702), VirB4 (COG3451), VirB5 (COG6032), VirB6 (COG3704), VirB7 (COG6033), VirB8 (COG3736), VirB9 (COG3504), VirB10 (COG2948), VirD2 (COG3843), VirD4 (COG3505), VirJ (COG3946), TraF (COG4959), TrbD (COG5268), TrbF (COG3701), TrbL (COG3846)
